AMP biosynthesis via salvage pathway in Neisseria musculi

Class: Purine metabolism. Proteins placed by automatic annotation (unreviewed entries).

Sub-pathway: AMP from ADP
Step 1 of 1: adenylate kinase (EC 2.7.4.3). Genes: adk (H7A79_1440, A0A7H1MEF8)
  AMP + ATP = 2 ADP [RHEA:12973]

Sub-pathway: AMP from adenine
Step 1 of 1: adenine phosphoribosyltransferase (EC 2.4.2.7). Genes: apt (H7A79_0639, A0A7H1MCD4)
  AMP + diphosphate = 5-phospho-alpha-D-ribose 1-diphosphate + adenine [RHEA:16609]
